Path2Models BMID000000142224: Butirosin and neomycin biosynthesis
Organism: Kazachstania africana (strain ATCC 22294 / BCRC 22015 / CBS 2517 / CECT 1963 / NBRC 1671 / NRRL Y-8276)
1 reaction and 3 genes.
The model assigns no subsystems; reactions are grouped by the KEGG pathway of their KEGG reaction, so a group may be only a fragment of its pathway. Arrows are two-way because the pipeline did not curate directions.

reaction | equation | compartment | EC | gene rule | PMID
MNXR2720_i: ATP:D-glucose 6-phosphotransferase | H(+) + beta-D-glucose 6-phosphate(2-) + ADP <=> ATP + D-glucopyranose | intracellular | 2.7.1.1, 2.7.1.2 | GLK1 or HXK1 or HXK2 | -